MapMan bin: Photosynthesis > photophosphorylation > cytochrome b6/f complex > component PetG/V
Species: Lupinus albus
Database: MapMan bin assignment (PLAZA 5.0)
Identifier: 1.1.2.5
Parent bin: Photosynthesis > photophosphorylation > cytochrome b6/f complex

Genes assigned to this bin (1):
- Lalb_Chr02g0146741
